# Lachnospiraceae bacterium CE91-St61

Carbohydrate-active enzymes of this genome, by CAZy family (locus or protein name [GenBank protein]).
Taxonomy ID: 1898203
Lineage: cellular organisms; Bacteria; Bacillati; Bacillota; Clostridia; Lachnospirales; Lachnospiraceae; unclassified Lachnospiraceae
Glycoside Hydrolases (GH) in 21 proteins; GlycosylTransferases (GT) in 22 proteins; Carbohydrate Esterases (CE) in 7 proteins; Carbohydrate-Binding Modules (CBM) in 8 proteins

GH2
  CE91St61_36950 [BDF35620.1]
GH13
  CE91St61_07640 [BDF32689.1]
GH18
  CE91St61_09400 [BDF32865.1]
  CE91St61_38790 [BDF35804.1]
GH23
  CE91St61_37790 [BDF35704.1]
  CE91St61_39230 [BDF35848.1]
GH25
  CE91St61_14680 [BDF33393.1]
  CE91St61_26240 [BDF34549.1]
GH25+CBM50+CBM50
  CE91St61_01000 [BDF32025.1]
GH43
  CE91St61_05820 [BDF32507.1]
GH73
  CE91St61_26480 [BDF34573.1]
GH77
  CE91St61_03220 [BDF32247.1]
GH112
  CE91St61_02420 (LnbP) [BDF32167.1]
GH123
  CE91St61_05350 [BDF32460.1]
GH129
  CE91St61_01830 [BDF32108.1]
GH190
  CE91St61_24960 (SleC) [BDF34421.1]
GT2
  CE91St61_00490 [BDF31974.1]
  CE91St61_06820 [BDF32607.1]
GT4
  CE91St61_26420 (WbpH) [BDF34567.1]
  CE91St61_26180 [BDF34543.1]
  CE91St61_32480 [BDF35173.1]
  CE91St61_15850 [BDF33510.1]
  CE91St61_26110 [BDF34536.1]
  CE91St61_26380 [BDF34563.1]
GT4+GT4
  CE91St61_26220 (fragment) [BDF34547.1]
GT5
  CE91St61_21650 (GlgA) [BDF34090.1]
GT28
  CE91St61_30830 [BDF35008.1]
  CE91St61_38580 (MurG) [BDF35783.1]
GT35
  CE91St61_38920 (GlgP) [BDF35817.1]
  CE91St61_23470 (MalP) [BDF34272.1]
GT51
  CE91St61_13080 [BDF33233.1]
GT119
  CE91St61_15430 (Spove_2) [BDF33468.1]
  CE91St61_15330 (Spove_1) [BDF33458.1]
  CE91St61_20160 [BDF33941.1]
  CE91St61_19240 [BDF33849.1]
GT122
  CE91St61_32460 [BDF35171.1]
GT133
  CE91St61_26370 [BDF34562.1]
GTnc
  CE91St61_29750 [BDF34900.1]
CE4
  CE91St61_16020 [BDF33527.1]
  CE91St61_31680 [BDF35093.1]
  CE91St61_10800 [BDF33005.1]
  CE91St61_30820 [BDF35007.1]
  CE91St61_23360 [BDF34261.1]
  CE91St61_13680 [BDF33293.1]
CE9
  CE91St61_07580 (NagA) [BDF32683.1]
CBM34+GH13
  CE91St61_01360 [BDF32061.1]
CBM48+GH13
  CE91St61_38380 (Glgb_2) [BDF35763.1]
  CE91St61_24570 [BDF34382.1]
  CE91St61_16210 (GlgX) [BDF33546.1]
CBM50
  CE91St61_01540 [BDF32079.1]
  CE91St61_03240 [BDF32249.1]
CBM50+GH18
  CE91St61_14570 (YaaH) [BDF33382.1]